UDP-alpha-D-glucuronate biosynthesis in Chryseobacterium bernardetii

Class: Nucleotide-sugar biosynthesis. Proteins placed by automatic annotation (unreviewed entries).

Sub-pathway: UDP-alpha-D-glucuronate from UDP-alpha-D-glucose
Step 1 of 1: UDP-glucose 6-dehydrogenase (EC 1.1.1.22). Genes: EG339_07350 (A0A3G6T5I3)
  UDP-alpha-D-glucose + 2 NAD(+) + H2O = UDP-alpha-D-glucuronate + 2 NADH + 3 H(+) [RHEA:23596]
